# Cd300c2
Organism: Mus musculus (translated from human by orthology)
Evidence: text mining, prediction, high-throughput screens or automatic expansion of pathway diagrams; not curated as such by hand
Identifier: Q7TSN2
Protein name: CMRF-35-like molecule 4

Text-mined or predicted regulation:
1. Transcription factors without a cited paper, each regulates transcription of Cd300c2: Ctcf, Egr1, Esr1, Runx1, Tfap2c [PAZAR, DoRothEA confidence D]; Myc [ENCODE-proximal]